Organism: Lupinus albus
Source: MapMan bin assignment (PLAZA 5.0)

Biosynthesis (20):
Lalb_Chr13g0296581, Lalb_Chr03g0036831, Lalb_Chr02g0152901, Lalb_Chr20g0113381, Lalb_Chr11g0068371, Lalb_Chr15g0078781, Lalb_Chr04g0259701, Lalb_Chr09g0326201, Lalb_Chr25g0289741, Lalb_Chr22g0352811, Lalb_Chr12g0201791, Lalb_Chr08g0243301, Lalb_Chr07g0182871, Lalb_Chr06g0170881, Lalb_Chr05g0222851, Lalb_Chr14g0361961, Lalb_Chr22g0361601, Lalb_Chr19g0128611, Lalb_Chr23g0269411, Lalb_Chr21g0310741

Perception and signal transduction (71):
Lalb_Chr02g0142431 Lalb_Chr06g0168081 Lalb_Chr05g0216171 Lalb_Chr18g0047471 Lalb_Chr16g0381431 Lalb_Chr20g0113611 Lalb_Chr11g0074091 Lalb_Chr04g0259711 Lalb_Chr14g0373551 Lalb_Chr14g0373011 Lalb_Chr06g0167591 Lalb_Chr14g0363901 Lalb_Chr10g0102651 Lalb_Chr09g0327321 Lalb_Chr21g0311971 Lalb_Chr02g0150031 Lalb_Chr22g0351591 Lalb_Chr12g0198071 Lalb_Chr18g0059091 Lalb_Chr14g0371671 Lalb_Chr12g0200481 Lalb_Chr22g0351161 Lalb_Chr12g0201091 Lalb_Chr02g0145741 Lalb_Chr07g0182241
Lalb_Chr11g0065141 Lalb_Chr02g0150051 Lalb_Chr13g0300221 Lalb_Chr19g0127731 Lalb_Chr14g0373151 Lalb_Chr07g0179111 Lalb_Chr13g0301681 Lalb_Chr08g0242681 Lalb_Chr22g0350781 Lalb_Chr14g0373901 Lalb_Chr02g0148851 Lalb_Chr16g0383401 Lalb_Chr13g0299071 Lalb_Chr07g0181541 Lalb_Chr04g0260561 Lalb_Chr07g0179121 Lalb_Chr13g0301661 Lalb_Chr03g0037901 Lalb_Chr24g0395981 Lalb_Chr06g0162661 Lalb_Chr24g0395731 Lalb_Chr14g0373561 Lalb_Chr14g0373891 Lalb_Chr24g0396171 Lalb_Chr15g0077541
Lalb_Chr08g0232751 Lalb_Chr13g0299311 Lalb_Chr07g0180471 Lalb_Chr06g0162681 Lalb_Chr21g0309861 Lalb_Chr07g0181331 Lalb_Chr21g0310461 Lalb_Chr21g0311961 Lalb_Chr17g0344371 Lalb_Chr06g0169011 Lalb_Chr17g0344681 Lalb_Chr21g0316911 Lalb_Chr24g0397471 Lalb_Chr23g0270761 Lalb_Chr18g0046371 Lalb_Chr06g0168991 Lalb_Chr22g0352661 Lalb_Chr15g0078761 Lalb_Chr20g0121121 Lalb_Chr24g0395711 Lalb_Chr02g0147171

Conjugation and degradation (11):
Lalb_Chr15g0081771, Lalb_Chr09g0323431, Lalb_Chr05g0226101, Lalb_Chr19g0134631, Lalb_Chr24g0403521, Lalb_Chr03g0028991, Lalb_Chr10g0099361, Lalb_Chr10g0107171, Lalb_Chr16g0380291, Lalb_Chr11g0067671, Lalb_Chr08g0239271

Transport (35):
Lalb_Chr01g0023991, Lalb_Chr02g0159651, Lalb_Chr04g0258621, Lalb_Chr05g0214891, Lalb_Chr05g0219481, Lalb_Chr05g0229451, Lalb_Chr05g0229461, Lalb_Chr05g0229551, Lalb_Chr05g0229561, Lalb_Chr05g0229571, Lalb_Chr06g0174881, Lalb_Chr07g0195481, Lalb_Chr09g0324781, Lalb_Chr10g0095511, Lalb_Chr12g0197791, Lalb_Chr12g0199691, Lalb_Chr13g0299831, Lalb_Chr14g0365691, Lalb_Chr14g0370591, Lalb_Chr15g0086711, Lalb_Chr16g0380241, Lalb_Chr16g0384961, Lalb_Chr16g0386981, Lalb_Chr17g0338721, Lalb_Chr18g0055241,
Lalb_Chr19g0123881, Lalb_Chr19g0126691, Lalb_Chr20g0108321, Lalb_Chr20g0108331, Lalb_Chr21g0318281, Lalb_Chr21g0318971, Lalb_Chr22g0357581, Lalb_Chr24g0398181, Lalb_Chr25g0284121, Lalb_Chr25g0284131

MapMan bin: Phytohormone action > auxin
Identifier: 11.2
Parent bin: Phytohormone action
Child terms with annotated genes: Phytohormone action > auxin > biosynthesis (20); Phytohormone action > auxin > perception and signal transduction (71); Phytohormone action > auxin > conjugation and degradation (11); Phytohormone action > auxin > transport (35)
